Beta-alanine metabolism in Acidaminococcus intestini RyC MR95
Subsystem of AGORA2 Acidaminococcus intestini RyC MR95, a genome-scale metabolic model of Acidaminococcus intestini RyC MR95, version 2.01. It holds 3 reactions and 2 genes.

reaction | equation | compartment | EC | gene rule | PMID
Aminobutyraldehyde Dehydrogenase | 4-Aminobutanal + H2O + NAD+ → 4-Aminobutanoate + 2 H+ + NADH | cytosol | 1.2.1.-, 1.2.1.19, 1.2.1.3 | 568816.8.peg.2333 | -
4-Aminobutyraldehyde:nad[c]+ oxidoreductase | 4-Aminobutanal + H2O + NADP+ ⇌ 4-Aminobutanoate + 2 H+ + NADPH | cytosol | 1.2.1.3 | 568816.8.peg.2333 | -
Aspartate 1-Decarboxylase | L-aspartate + H+ → beta-alanine + CO2 | cytosol | 4.1.1.11, 4.1.1.15 | 568816.4.1225.peg | -

Genes: 568816.8.peg.2333, 568816.4.1225.peg